# Two-component system - Malaciobacter halophilus
KEGG pathway ahs02020
Organism: Malaciobacter halophilus (Prokaryotes > Bacteria > Campylobacterota > Malaciobacter)
The steps and any description are KEGG's general ones. This genome's genes are matched to them by orthology.
Class: Environmental Information Processing > Signal transduction

Two-component signal transduction systems enable bacteria to sense, respond, and adapt to changes in their environment or in their intracellular state. Each two-component system consists of a sensor protein-histidine kinase (HK) and a response regulator (RR). In the prototypical two-component pathway, the sensor HK phosphorylates its own conserved His residue in response to a signal(s) in the environment. Subsequently, the phosphoryl group of HK is transferred onto a specific Asp residue on the RR. The activated RR can then effect changes in cellular physiology, often by regulating gene expression. Two-component pathways thus often enable cells to sense and respond to stimuli by inducing changes in transcription.

## Interactions and regulation (reference wiring, genes placed by orthology)
* glnD activates AHALO_2433 [glnB]/AHALO_2435 [glnB].
* Succinate/(S)-Malate/L-Aspartate is linked to AHALO_1334 [dctB] (relation type not given).
* Hydrogen is linked to AHALO_1103 [hupU] (relation type not given).
* The complex of cheA + AHALO_0058 [mcp] group (AHALO_0058 [mcp], AHALO_0346 [mcp], AHALO_0349 [mcp], AHALO_0505 [mcp], AHALO_0675 [mcp], AHALO_0712 [mcp], AHALO_0713 [mcp], AHALO_0851 [mcp], AHALO_0910 [mcp], AHALO_0956 [mcp], AHALO_0971 [mcp], AHALO_0975 [mcp], AHALO_1113 [mcp], AHALO_1240 [mcp], AHALO_1275 [mcp], AHALO_1298 [mcp], AHALO_1492 [mcp], AHALO_1583 [mcp], AHALO_1729 [mcp], AHALO_1730 [mcp], AHALO_1762 [mcp], AHALO_2045 [mcp], AHALO_2063 [mcp], AHALO_2175 [mcp], AHALO_2371 [mcp], AHALO_2619 [mcp], AHALO_2622 [mcp], AHALO_2697 [mcp]) + cheW activates cheY1 group (cheY1, cheY2, cheY3, AHALO_1598 [cheY]), cheB and cheV by phosphorylation.
* cheB inhibits AHALO_0058 [mcp] group by demethylation.
* cheR/AHALO_1260 [cheR] activates AHALO_0058 [mcp] group by methylation.

## Genes
* pstS (AHALO_0191): phosphate ABC transporter, periplasmic phosphate-binding protein [K02040]
* AHALO_0857: phosphate ABC transporter, periplasmic phosphate-binding protein [K02040]
* htrA (AHALO_2493): periplasmic heat shock serine protease HtrA, Do family [K04771; EC 3.4.21.107]
* AHALO_0093: outer membrane efflux protein, TolC family, putative CusC [K07796]
* AHALO_0092: putative copper/silver efflux system, membrane fusion protein CusB [K07798]
* AHALO_0091: CusA family copper/silver efflux pump [K07787]
* AHALO_1559: putative flagellar protein [K02406]
* fla1 (AHALO_2118): flagellin [K02406]
* fla2 (AHALO_2540): flagellin [K02406]
* fla3 (AHALO_2542): flagellin [K02406]
* fla4 (AHALO_2543): flagellin [K02406]
* motAII (AHALO_2144): flagellar motor stator protein [K02556]
* dnaA (AHALO_0001): chromosomal replication initiator protein [K02313]
* AHALO_0656: two-component system response regulator [K18344]
* AHALO_0957: two-component system response regulator [K18344]
* AHALO_1842: two-component system response regulator [K18344]
* AHALO_0135: PAS sensor-containing signal transduction histidine kinase [K02491; EC 2.7.13.3]
* AHALO_0497: PAS sensor-containing two-component system histidine kinase [K02491; EC 2.7.13.3]
* AHALO_1279: putative CoA ester lyase [K01644; EC 4.1.3.34]
* AHALO_1282: putative (3S)-malyl-CoA thioesterase [K01644; EC 4.1.3.34]
* AHALO_1664: major facilitator superfamily transporter [K08177]
* glnD (AHALO_2439): protein-P-II uridylyltransferase [K00990; EC 2.7.7.59]
* AHALO_2433: nitrogen regulatory protein P-II, GlnB/GlnK [K04751]
* AHALO_2435: nitrogen regulatory protein P-II, GlnB/GlnK [K04751]
* glnA (AHALO_2234): glutamine synthetase [K01915; EC 6.3.1.2]
* AHALO_1334: PAS sensor-containing two-component system histidine kinase [K10125; EC 2.7.13.3]
* AHALO_1103: [Ni-Fe] hydrogenase, small subunit [K23548; EC 1.12.99.6]
* hydC (AHALO_1107): [Ni-Fe] hydrogenase, cytochrome b subunit [K03620]
* AHALO_1260: MCP protein-glutamate methylesterase/MCP protein methyltransferase, putative CheRB fusion protein [K00575; EC 2.1.1.80]
* cheR (AHALO_1423): MCP protein methyltransferase [K00575; EC 2.1.1.80]
* AHALO_0058: MCP-domain signal transduction protein [K03406]
* AHALO_0346: Cache sensor-containing MCP-domain signal transduction protein [K03406]
* AHALO_0349: Cache sensor-containing MCP-domain signal transduction protein [K03406]
* AHALO_0505: MCP-domain signal transduction protein [K03406]
* AHALO_0675: MCP-domain signal transduction protein [K03406]
* AHALO_0712: Cache sensor-containing MCP-domain signal transduction protein [K03406]
* AHALO_0713: Cache sensor-containing MCP-domain signal transduction protein [K03406]
* AHALO_0851: MCP-domain signal transduction protein [K03406]
* AHALO_0910: Cache sensor-containing signal transduction histidine kinase [K03406]
* AHALO_0956: MCP-domain signal transduction protein [K03406]
* AHALO_0971: NIT sensor-containing MCP-domain signal transduction protein [K03406]
* AHALO_0975: MCP-domain signal transduction protein [K03406]
* AHALO_1113: Cache sensor-containing MCP-domain signal transduction protein [K03406]
* AHALO_1240: NIT sensor-containing MCP-domain signal transduction protein [K03406]
* AHALO_1275: Cache sensor-containing MCP-domain signal transduction protein [K03406]
* AHALO_1298: MCP-domain signal transduction protein [K03406]
* AHALO_1492: MCP-domain signal transduction protein [K03406]
* AHALO_1583: Cache sensor-containing MCP-domain signal transduction protein [K03406]
* AHALO_1729: 4HB sensor-containing MCP-domain signal transduction protein [K03406]
* AHALO_1730: Cache sensor-containing MCP-domain signal transduction protein [K03406]
* AHALO_1762: Cache sensor-containing MCP-domain signal transduction protein [K03406]
* AHALO_2045: PAS sensor-containing MCP-domain signal transduction protein [K03406]
* AHALO_2063: MCP-domain signal transduction protein [K03406]
* AHALO_2175: Cache sensor-containing MCP-domain signal transduction protein [K03406]
* AHALO_2371: MCP-domain signal transduction protein [K03406]
* AHALO_2619: Cache sensor-containing MCP-domain signal transduction protein [K03406]
* AHALO_2622: Cache sensor-containing MCP-domain signal transduction protein [K03406]
* AHALO_2697: Cache sensor-containing MCP-domain signal transduction protein (chemoreceptor zinc-binding domain) [K03406]
* cheW (AHALO_0507): purine-binding chemotaxis protein CheW [K03408]
* cheA (AHALO_1424): chemotaxis sensory histidine kinase [K03407; EC 2.7.13.3]
* cheY1 (AHALO_1425): chemotaxis regulatory protein [K03413]
* cheY2 (AHALO_2159): chemotaxis regulatory protein [K03413]
* cheY3 (AHALO_2417): chemotaxis regulatory protein [K03413]
* cheB (AHALO_1421): MCP protein-glutamate methylesterase (signal receiver domain) [K03412; EC 3.1.1.61, 3.5.1.44]
* cheV (AHALO_0757): chemotaxis signal transduction protein CheV [K03415]
* AHALO_0059: TRAP transporter, substrate binding protein, DctP family [K11688]
* AHALO_0077: TRAP transporter, substrate binding protein, DctP family [K11688]
* AHALO_0958: TRAP transporter, substrate binding protein, DctP family [K11688]
* AHALO_0977: TRAP transporter, substrate binding protein, DctP family [K11688]
* AHALO_1891: TRAP transporter, substrate binding protein, DctP family [K11688]
* AHALO_0078: TRAP transporter, small permease subunit [K11689]
* AHALO_0959: TRAP transporter, small permease subunit [K11689]
* AHALO_0978: TRAP transporter, small permease subunit [K11689]
* AHALO_1892: TRAP transporter, small permease subunit [K11689]
* AHALO_0079: TRAP transporter, large permease subunit [K11690]
* AHALO_0960: TRAP transporter, large permease subunit [K11690]
* AHALO_0979: TRAP transporter, large permease subunit [K11690]
* AHALO_1893: TRAP transporter, large permease subunit [K11690]
* AHALO_0428: putative nitrosative stress-response regulator NssR, Crp/Fnr family [K10914]
* glsA (AHALO_2713): glutaminase A [K01425; EC 3.5.1.2]
* petA (AHALO_0341): ubiquinol cytochrome c oxidoreductase PetABC, [2Fe-2S] subunit [K00411; EC 7.1.1.8]
* petB (AHALO_0340): ubiquinol cytochrome c oxidoreductase PetABC, cytochrome b subunit [K00412]
* petC (AHALO_0339): ubiquinol cytochrome c oxidoreductase PetABC, membrane-bound cytochrome c subunit [K00413]
* cccA1 (AHALO_0612): periplasmic monoheme cytochrome c553 [K08738]
* cccA2 (AHALO_1535): periplasmic monoheme cytochrome c553 [K08738]
* cccA3 (AHALO_1561): periplasmic monoheme cytochrome c553 [K08738]
* ccoN (AHALO_0292): cytochrome c oxidase CcoNOPQ, cbb3-type, subunit I [K00404; EC 7.1.1.9]
* AHALO_2704: putative membrane protein [K00404; EC 7.1.1.9]
* ccoO (AHALO_0293): cytochrome c oxidase CcoNOPQ, cbb3-type, membrane-bound monoheme cytochrome c subunit II [K00405]
* ccoQ (AHALO_0294): cytochrome c oxidase CcoNOPQ, cbb3-type, subunit IV [K00407]
* ccoP (AHALO_0295): cytochrome c oxidase CcoNOPQ, cbb3-type, membrane-bound monoheme cytochrome c subunit III [K00406]
* cioA (AHALO_2068): cyanide-insensitive cytochrome oxidase CioAB, subunit I [K00425; EC 7.1.1.7]
* cioB (AHALO_2067): cyanide-insensitive cytochrome oxidase CioAB, subunit II [K00426; EC 7.1.1.7]
* AHALO_0467: RND family efflux system, outer membrane channel protein, TolC family [K12340]
* AHALO_0723: RND family efflux system, outer membrane channel protein, TolC family [K12340]
* AHALO_0741: RND family efflux system, outer membrane channel protein, TolC family [K12340]
* AHALO_1192: RND family efflux system, outer membrane channel protein, TolC family [K12340]
* AHALO_1615: RND family efflux system, outer membrane channel protein, TolC family [K12340]
* AHALO_1807: RND family efflux system, outer membrane channel protein, TolC family [K12340]
* AHALO_2360: RND family efflux system, outer membrane channel protein, TolC family [K12340]
* AHALO_0027: low molecular weight protein-tyrosine-phosphatase [K25307; EC 3.1.3.48]
* AHALO_0403: sigma factor regulatory protein, FecR family [K07165]
* AHALO_0033: two-component system response regulator
* AHALO_0435: Cache sensor-containing signal transduction histidine kinase
* AHALO_0992: two-component system sensor histidine kinase
* AHALO_1598: two-component system response regulator [K03413]
* AHALO_1840: two-component system sensor histidine kinase
* AHALO_1894: Cache sensor-containing two-component system histidine kinase
* AHALO_1977: GAF sensor-containing signal transduction histidine kinase
* AHALO_2123: Cache sensor-containing signal transduction histidine kinase
* AHALO_2455: two-component system sensor histidine kinase
